# RNA degradation - Nonlabens ulvanivorans
KEGG pathway nul03018
Organism: Nonlabens ulvanivorans (Prokaryotes > Bacteria > Bacteroidota > Nonlabens)
The steps and any description are KEGG's general ones. This genome's genes are matched to them by orthology.
Only part of this genome's gene assignments is listed here.
Class: Genetic Information Processing > Folding, sorting and degradation

[Genes]
pfkA (R1T42_03110): 6-phosphofructokinase [K00850; EC 2.7.1.11]
ppk1 (R1T42_02420): polyphosphate kinase 1 [K00937; EC 2.7.4.1]
ppk1 (R1T42_03545): polyphosphate kinase 1 [K00937; EC 2.7.4.1]
ppk1 (R1T42_05630): polyphosphate kinase 1 [K00937; EC 2.7.4.1]
R1T42_09755: polyribonucleotide nucleotidyltransferase [K00962; EC 2.7.7.8]
eno (R1T42_08265): phosphopyruvate hydratase [K01689; EC 4.2.1.11]
rho (R1T42_00345): transcription termination factor Rho [K03628]
recQ (R1T42_01600): DNA helicase RecQ [K03654; EC 5.6.2.4]
R1T42_05265: ATP-dependent DNA helicase RecQ [K03654; EC 5.6.2.4]
recQ (R1T42_12805): DNA helicase RecQ [K03654; EC 5.6.2.4]
dnaK (R1T42_05325): molecular chaperone DnaK [K04043]
groL (R1T42_09355): chaperonin GroEL [K04077; EC 5.6.1.7]
R1T42_02555: DEAD\/DEAH box helicase [K05592; EC 5.6.2.7]
R1T42_01920: DEAD\/DEAH box helicase [K11927; EC 5.6.2.7]
R1T42_02125: DEAD\/DEAH box helicase [K11927; EC 5.6.2.7]
R1T42_08175: DEAD\/DEAH box helicase [K11927; EC 5.6.2.7]
rnr (R1T42_11855): ribonuclease R [K12573; EC 3.1.13.1]
rny (R1T42_00810): ribonucrease Y [K18682; EC 3.1.-.-]
